Carbohydrate-active enzymes of one genome, by CAZy family (locus or protein name [GenBank protein]).
Glycoside Hydrolases (GH) in 21 proteins; GlycosylTransferases (GT) in 27 proteins; Carbohydrate Esterases (CE) in 3 proteins; Carbohydrate-Binding Modules (CBM) in 2 proteins

GH3 (1): ACQTOZ_03955 (NagZ) [XTR15965.1]
GH9 (1): ACQTOZ_08645 (fragment) [XTR14149.1]
GH23 (4): ACQTOZ_02940 [XTR15780.1]; ACQTOZ_06560 [XTR16425.1]; ACQTOZ_06970 [XTR16491.1]; ACQTOZ_00325 [XTR15326.1]
GH25 (2): ACQTOZ_10510 [XTR14454.1]; ACQTOZ_06580 [XTR16428.1]
GH73 (1): ACQTOZ_12855 [XTR16716.1]
GH102 (1): ACQTOZ_14690 (MltA) [XTR15168.1]
GH103 (4): ACQTOZ_00155 [XTR15294.1]; ACQTOZ_06585 [XTR16429.1]; ACQTOZ_08380 [XTR14102.1]; ACQTOZ_09490 [XTR14280.1]
GH108 (1): ACQTOZ_03845 [XTR15943.1]
GHnc (4): ACQTOZ_05455 [XTR16225.1]; ACQTOZ_12815 [XTR14836.1]; ACQTOZ_08990 [XTR14194.1]; ACQTOZ_09485 [XTR14279.1]
GT2 (5): ACQTOZ_08640 (fragment) [XTR14148.1]; ACQTOZ_09650 [XTR14309.1]; ACQTOZ_04215 [XTR16012.1]; ACQTOZ_09790 [XTR14332.1]; ACQTOZ_01390 [XTR15510.1]
GT4 (4): ACQTOZ_08810 [XTR14170.1]; ACQTOZ_11060 [XTR14545.1]; ACQTOZ_03510 (fragment) [XTR15882.1]; ACQTOZ_06920 [XTR16483.1]
GT19 (1): ACQTOZ_05200 (LpxB) [XTR16176.1]
GT25 (4): ACQTOZ_01510 [XTR15531.1]; ACQTOZ_07385 [XTR16566.1]; ACQTOZ_12820 [XTR14837.1]; ACQTOZ_07380 [XTR16565.1]
GT25+GT121 (1): ACQTOZ_02805 [XTR16637.1]
GT26 (1): ACQTOZ_09640 [XTR14307.1]
GT28 (1): ACQTOZ_06505 (MurG) [XTR16415.1]
GT30 (1): ACQTOZ_13445 (WaaA) [XTR14952.1]
GT51 (4): ACQTOZ_00585 [XTR15367.1]; ACQTOZ_08155 (MtgA) [XTR14061.1]; ACQTOZ_02645 [XTR15729.1]; ACQTOZ_04135 [XTR15996.1]
GT84+GH189+GH94 (1): ACQTOZ_00555 (CgS) [XTR15361.1]
GT119 (1): ACQTOZ_06510 (FtsW) [XTR16416.1]
GTnc (2): ACQTOZ_11065 [XTR14546.1]; ACQTOZ_09645 [XTR14308.1]
CE4 (1): ACQTOZ_01635 (PuuE) [XTR15553.1]
CE9 (1): ACQTOZ_11970 (NagA) [XTR14697.1]
CE11 (1): ACQTOZ_06470 (LpxC) [XTR16409.1]
CBM50 (2): ACQTOZ_02060 [XTR15631.1]; ACQTOZ_04005 (DipM) [XTR15974.1]

This is Brucella sp. NF 2810.